Pathway: C5-Branched dibasic acid metabolism - Paenibacillus kribbensis
KEGG pathway pkb00660
Organism: Paenibacillus kribbensis (Prokaryotes > Bacteria > Bacilli > Paenibacillus)
Projected from a reference pathway through KEGG orthologs, so not all of it need apply to this organism.
Class: Metabolism > Carbohydrate metabolism

Isoleucine biosynthesis, pyruvate => 2-oxobutanoate (module M00535, partly present):
1) Pyruvate => (R)-2-Methylmalate. Reaction R07399. No gene is listed for this step.
2) (R)-2-Methylmalate <=> 2-Methylmaleate. (R)-2-Methylmalate <=> 2-Methylmaleate + H2O (R03896, EC 4.2.1.35). Catalysed by 3-isopropylmalate/(R)-2-methylmalate dehydratase large subunit: B4V02_10920; 3-isopropylmalate/(R)-2-methylmalate dehydratase small subunit: B4V02_10925.
3) 2-Methylmaleate <=> D-erythro-3-Methylmalate. 2-Methylmaleate + H2O <=> D-erythro-3-Methylmalate (R03898, EC 4.2.1.35). Catalysed by 3-isopropylmalate/(R)-2-methylmalate dehydratase large subunit: B4V02_10920; 3-isopropylmalate/(R)-2-methylmalate dehydratase small subunit: B4V02_10925.
4) D-erythro-3-Methylmalate <=> 2-Oxobutanoate. 2-Oxobutanoate + CO2 + NADH + H+ <=> D-erythro-3-Methylmalate + NAD+ (R00994, EC 1.1.1.85). Catalysed by 3-isopropylmalate dehydrogenase: B4V02_17780.

Further reactions:
- Pyruvate => (S)-2-Acetolactate. (S)-2-Acetolactate + CO2 <=> 2 Pyruvate (R00226, EC 2.2.1.6). Catalysed by acetolactate synthase I/II/III large subunit: B4V02_17800, B4V02_14590, B4V02_24835; acetolactate synthase I/III small subunit: B4V02_17795.
- (S)-2-Acetolactate => (R)-Acetoin. (S)-2-Acetolactate <=> (R)-Acetoin + CO2 (R02948, EC 4.1.1.5). Catalysed by acetolactate decarboxylase: B4V02_14595.
- Itaconate <=> Itaconyl-CoA. ATP + Itaconate + CoA <=> ADP + Orthophosphate + Itaconyl-CoA (R02404, EC 6.2.1.5). Catalysed by succinyl-CoA synthetase alpha subunit: B4V02_15405; succinyl-CoA synthetase beta subunit: B4V02_15410.
